Cysteine Metabolism in Actinomadura formosensis NBRC 14204
Subsystem of EMBL GEMs Actinomadura formosensis NBRC 14204, a genome-scale metabolic model of Actinomadura formosensis NBRC 14204. It holds 10 reactions and 19 genes.
The model file names no subsystems; reactions are grouped by the subsystem or pathway that their identifiers have in BiGG, VMH, KEGG or MetaCyc, so a group may be only a fragment of its pathway.

1. Alanyl aminopeptidase (cys-gly), EC 3.4.13.18
   Cys-Gly + H2O => L-Cysteine + Glycine  (cytosol)
   Genes: WP_067794292.1 or WP_067801167.1 or WP_067804835.1

2. Cysteine Desulfhydrase, EC 4.4.1.8
   L-Cysteine + H2O => Hydrogen sulfide + Ammonium + Pyruvate  (cytosol)
   Genes: WP_067805331.1 or WP_067806848.1

3. Cysteine synthase, EC 2.5.1.65
   O-Acetyl-L-serine + Hydrogen sulfide => Acetate + L-Cysteine + H+  (cytosol)
   Genes: WP_067797171.1 or WP_067798700.1 or WP_067800049.1 or WP_084262840.1

4. Sulfate adenyltransferase, EC 2.7.7.4
   ATP + GTP + H2O + Sulfate => Adenosine 5'-phosphosulfate + GDP + Phosphate + Diphosphate  (cytosol)
   Genes: WP_067807002.1 or (WP_067796165.1 and WP_067796289.1)

5. Adenylyl-sulfate kinase, EC 2.7.1.25
   Adenosine 5'-phosphosulfate + ATP => ADP + H+ + 3'-Phosphoadenylyl sulfate  (cytosol)
   Genes: WP_067806735.1 or WP_067806793.1 or (WP_067796165.1 and WP_067796289.1)

6. Phosphoadenylyl-sulfate reductase (thioredoxin), EC 1.8.4.8
   3'-Phosphoadenylyl sulfate + Reduced thioredoxin => 2 H+ + Adenosine 3',5'-bisphosphate + Sulfite + Oxidized thioredoxin  (cytosol)
   Genes: WP_067796743.1 or WP_067801644.1 or WP_067805837.1

7. 3',5'-bisphosphate nucleotidase, EC 3.1.3.7
   H2O + Adenosine 3',5'-bisphosphate => AMP + Phosphate  (cytosol)
   Genes: WP_067796168.1

8. Serine O-acetyltransferase, EC 2.3.1.30
   Acetyl-CoA + L-Serine <=> O-Acetyl-L-serine + CoA  (cytosol)
   Genes: WP_084262431.1

9. O-acetyl-L-serine sulfhydrylase, EC 2.5.1.47
   O-Acetyl-L-serine + Thiosulfate => Acetate + S-Sulfo-L-cysteine  (cytosol)
   Genes: WP_067800049.1

10. S-sulfo-L-cysteine sulfite lyase
   2 Reduced glutathione + S-Sulfo-L-cysteine => L-Cysteine + Oxidized glutathione + H+ + Sulfite  (cytosol)